Phenylalanine, tyrosine and tryptophan biosynthesis - Geosporobacter ferrireducens
KEGG pathway gfe00400
Organism: Geosporobacter ferrireducens (Prokaryotes > Bacteria > Clostridia > Geosporobacter)
Derived from the reference map by orthology, which does not show that the pathway is active here.
Class: Metabolism > Amino acid metabolism

[Tryptophan biosynthesis, chorismate => tryptophan (module M00023, complete in this genome)]
(1) Chorismate => Anthranilate. Chorismate + Ammonia <=> Anthranilate + Pyruvate + H2O (R00985, EC 4.1.3.27). Catalysed by anthranilate synthase component I: Gferi_06585; anthranilate synthase component II: Gferi_06580. Alternatively: Chorismate + L-Glutamine <=> Anthranilate + Pyruvate + L-Glutamate (R00986, EC 4.1.3.27). Catalysed by anthranilate synthase component I: Gferi_06585; anthranilate synthase component II: Gferi_06580.
(2) Anthranilate <=> N-(5-Phospho-D-ribosyl)anthranilate. N-(5-Phospho-D-ribosyl)anthranilate + Diphosphate <=> Anthranilate + 5-Phospho-alpha-D-ribose 1-diphosphate (R01073, EC 2.4.2.18). Catalysed by anthranilate phosphoribosyltransferase: Gferi_06575.
(3) N-(5-Phospho-D-ribosyl)anthranilate <=> 1-(2-Carboxyphenylamino)-1-deoxy-D-ribulose 5-phosphate (R03509, EC 5.3.1.24). Catalysed by phosphoribosylanthranilate isomerase: Gferi_06565.
(4) 1-(2-Carboxyphenylamino)-1-deoxy-D-ribulose 5-phosphate <=> Indoleglycerol phosphate. 1-(2-Carboxyphenylamino)-1-deoxy-D-ribulose 5-phosphate <=> Indoleglycerol phosphate + CO2 + H2O (R03508, EC 4.1.1.48). Catalysed by indole-3-glycerol phosphate synthase: Gferi_06570.
(5) Indoleglycerol phosphate <=> L-Tryptophan. L-Serine + Indoleglycerol phosphate <=> L-Tryptophan + D-Glyceraldehyde 3-phosphate + H2O (R02722, EC 4.2.1.20). Catalysed by tryptophan synthase alpha chain: Gferi_06555; tryptophan synthase beta chain: Gferi_06560.

[Phenylalanine biosynthesis, chorismate => phenylpyruvate => phenylalanine (module M00024, complete in this genome)]
(1) Chorismate <=> Prephenate (R01715, EC 5.4.99.5). Catalysed by chorismate mutase: Gferi_17120.
(2) Prephenate => Phenylpyruvate. Prephenate <=> Phenylpyruvate + H2O + CO2 (R01373, EC 4.2.1.51). Catalysed by prephenate dehydratase: Gferi_13420.
(3) Phenylpyruvate <=> L-Phenylalanine. L-Phenylalanine + 2-Oxoglutarate <=> Phenylpyruvate + L-Glutamate (R00694, EC 2.6.1.1, 2.6.1.9). Catalysed by aspartate aminotransferase: Gferi_00605, Gferi_14120, Gferi_18525, Gferi_27285; histidinol-phosphate aminotransferase: Gferi_16590, Gferi_25825.

[Tyrosine biosynthesis, chorismate => HPP => tyrosine (module M00025, complete in this genome)]
(1) Chorismate <=> Prephenate. Reaction R01715 (Gferi_17120), as in step 1 of module M00024.
(2) Prephenate <=> 3-(4-Hydroxyphenyl)pyruvate. Prephenate + NAD+ <=> 3-(4-Hydroxyphenyl)pyruvate + CO2 + NADH + H+ (R01728, EC 1.3.1.12). Catalysed by prephenate dehydrogenase: Gferi_13410.
(3) 3-(4-Hydroxyphenyl)pyruvate <=> L-Tyrosine. L-Tyrosine + 2-Oxoglutarate <=> 3-(4-Hydroxyphenyl)pyruvate + L-Glutamate (R00734, EC 2.6.1.1, 2.6.1.9). Catalysed by aspartate aminotransferase: Gferi_00605, Gferi_14120, Gferi_18525, Gferi_27285; histidinol-phosphate aminotransferase: Gferi_16590, Gferi_25825.

[Shikimate pathway, phosphoenolpyruvate + erythrose-4P => chorismate (module M00022, partly present)]
(1) Phosphoenolpyruvate + D-Erythrose 4-phosphate => 2-Dehydro-3-deoxy-D-arabino-heptonate 7-phosphate. Phosphoenolpyruvate + D-Erythrose 4-phosphate + H2O <=> 2-Dehydro-3-deoxy-D-arabino-heptonate 7-phosphate + Orthophosphate (R01826, EC 2.5.1.54). Catalysed by 3-deoxy-7-phosphoheptulonate synthase: Gferi_13405.
(2) 2-Dehydro-3-deoxy-D-arabino-heptonate 7-phosphate => 3-Dehydroquinate. 2-Dehydro-3-deoxy-D-arabino-heptonate 7-phosphate <=> 3-Dehydroquinate + Orthophosphate (R03083, EC 4.2.3.4). Catalysed by 3-dehydroquinate synthase: Gferi_13430.
(3) 3-Dehydroquinate <=> 3-Dehydroshikimate. 3-Dehydroquinate <=> 3-Dehydroshikimate + H2O (R03084, EC 4.2.1.10). Catalysed by 3-dehydroquinate dehydratase I: Gferi_13450.
(4) 3-Dehydroshikimate <=> Shikimate. Reaction R02413. No gene is listed for this step.
(5) Shikimate => Shikimate 3-phosphate. ATP + Shikimate <=> ADP + Shikimate 3-phosphate (R02412, EC 2.7.1.71). Catalysed by shikimate kinase: Gferi_13435.
(6) Shikimate 3-phosphate <=> 5-O-(1-Carboxyvinyl)-3-phosphoshikimate. Phosphoenolpyruvate + Shikimate 3-phosphate <=> Orthophosphate + 5-O-(1-Carboxyvinyl)-3-phosphoshikimate (R03460, EC 2.5.1.19). Catalysed by 3-phosphoshikimate 1-carboxyvinyltransferase: Gferi_07725, Gferi_13415.
(7) 5-O-(1-Carboxyvinyl)-3-phosphoshikimate => Chorismate. 5-O-(1-Carboxyvinyl)-3-phosphoshikimate <=> Chorismate + Orthophosphate (R01714, EC 4.2.3.5). Catalysed by chorismate synthase: Gferi_13425.

[Further reactions]
L-Arogenate => L-Phenylalanine. L-Arogenate <=> L-Phenylalanine + H2O + CO2 (R00691, EC 4.2.1.51). Catalysed by prephenate dehydratase: Gferi_13420.
Indoleglycerol phosphate <=> Indole. Indoleglycerol phosphate <=> Indole + D-Glyceraldehyde 3-phosphate (R02340, EC 4.2.1.20). Catalysed by tryptophan synthase alpha chain: Gferi_06555; tryptophan synthase beta chain: Gferi_06560.
Indole => L-Tryptophan. L-Serine + Indole <=> L-Tryptophan + H2O (R00674, EC 4.2.1.20). Catalysed by tryptophan synthase alpha chain: Gferi_06555; tryptophan synthase beta chain: Gferi_06560.

[Compounds on the reference map, across all species]
Phosphoenolpyruvate; L-Tryptophan; L-Phenylalanine; L-Tyrosine; Anthranilate; 5-Phospho-alpha-D-ribose 1-diphosphate; Phenylpyruvate; 3,4-Dihydroxybenzoate; Chorismate; Prephenate; D-Erythrose 4-phosphate; Quinate; D-Fructose 1,6-bisphosphate; L-Aspartate 4-semialdehyde; Indole; Shikimate; 3-Hydroxybenzoate; L-Arogenate; 3-Dehydroquinate; D-Fructose 1-phosphate; 3-(4-Hydroxyphenyl)pyruvate; 5-O-(1-Carboxyvinyl)-3-phosphoshikimate; 1-(2-Carboxyphenylamino)-1-deoxy-D-ribulose 5-phosphate; 3-Dehydroshikimate; Shikimate 3-phosphate; Indoleglycerol phosphate; N-(5-Phospho-D-ribosyl)anthranilate; 2-Dehydro-3-deoxy-D-arabino-heptonate 7-phosphate; 6-Deoxy-5-ketofructose 1-phosphate; 2-Amino-3,7-dideoxy-D-threo-hept-6-ulosonic acid; L-Homophenylalanine; 2-Oxo-4-phenylbutyric acid; 2-Benzylmalic acid; 3-Benzylmalic acid; (4R,5R)-4,5-Dihydroxycyclohexa-1(6),2-diene-1-carboxylate

[Modules complete in this genome]
Tryptophan biosynthesis, chorismate => tryptophan (M00023)
Phenylalanine biosynthesis, chorismate => phenylpyruvate => phenylalanine (M00024)
Tyrosine biosynthesis, chorismate => HPP => tyrosine (M00025)

[Related pathways]
Glycolysis / Gluconeogenesis; Pentose phosphate pathway; Ubiquinone and other terpenoid-quinone biosynthesis; Tyrosine metabolism; Phenylalanine metabolism; Benzoate degradation; Tryptophan metabolism; Carbon fixation by Calvin cycle; Folate biosynthesis
